MapMan bin: RNA processing > organelle machinery > RNA modification > C-to-U RNA editing > PPR-type RNA editing factor activities > RNA editing factor (DOT4)
Species: Setaria italica
Database: MapMan bin assignment (PLAZA 5.0)
Identifier: 16.11.3.3.4.59
Parent bin: RNA processing > organelle machinery > RNA modification > C-to-U RNA editing > PPR-type RNA editing factor activities

Genes assigned to this bin (1):
- Seita.6G213800
